A KEGG organism pathway
Organism: Campylobacter bilis (Prokaryotes > Bacteria > Campylobacterota > Campylobacter)
The steps and any description are KEGG's general ones. This genome's genes are matched to them by orthology.

## Reactions
* L-Leucine <=> 4-Methyl-2-oxopentanoate. L-Leucine + 2-Oxoglutarate <=> 4-Methyl-2-oxopentanoate + L-Glutamate (R01090, EC 2.6.1.42). Catalysed by branched-chain amino acid aminotransferase: ilvE (ACEN41_00890).
* L-Valine <=> 3-Methyl-2-oxobutanoic acid. L-Valine + 2-Oxoglutarate <=> 3-Methyl-2-oxobutanoic acid + L-Glutamate (R01214, EC 2.6.1.42). Catalysed by branched-chain amino acid aminotransferase: ilvE.
* L-Isoleucine <=> (S)-3-Methyl-2-oxopentanoic acid. L-Isoleucine + 2-Oxoglutarate <=> (S)-3-Methyl-2-oxopentanoic acid + L-Glutamate (R02199, EC 2.6.1.42). Catalysed by branched-chain amino acid aminotransferase: ilvE.

## Compounds on the reference map, across all species
Acetyl-CoA; Thiamin diphosphate; Succinyl-CoA; Propanoyl-CoA; L-Leucine; 3-Methyl-2-oxobutanoic acid; Acetoacetate; L-Valine; 4-Methyl-2-oxopentanoate; Acetoacetyl-CoA; 2-Methyl-3-oxopropanoate; (S)-3-Hydroxy-3-methylglutaryl-CoA; L-Isoleucine; 2-Methylpropanoyl-CoA; (S)-3-Methyl-2-oxopentanoic acid; (S)-Methylmalonyl-CoA; (R)-3-Amino-2-methylpropanoate; (R)-Methylmalonyl-CoA; Methylmalonate; 3-Methylbutanoyl-CoA; 3-Methylcrotonyl-CoA; 3-Methylglutaconyl-CoA; L-3-Aminoisobutanoate; 2-Methylacetoacetyl-CoA; 2-Methylbut-2-enoyl-CoA; 2-Methylprop-2-enoyl-CoA; (2S,3S)-3-Hydroxy-2-methylbutanoyl-CoA; Branched chain fatty acid; 3-Hydroxyisovaleryl-CoA; (S)-3-Hydroxyisobutyryl-CoA; (S)-3-Hydroxyisobutyrate; (S)-Methylmalonate semialdehyde; Enzyme N6-(lipoyl)lysine; Enzyme N6-(dihydrolipoyl)lysine; 3-Methyl-1-hydroxybutyl-ThPP; [Dihydrolipoyllysine-residue (2-methylpropanoyl)transferase] S-(3-methylbutanoyl)dihydrolipoyllysine; 2-Methyl-1-hydroxypropyl-ThPP; [Dihydrolipoyllysine-residue (2-methylpropanoyl)transferase] S-(2-methylpropanoyl)dihydrolipoyllysine; 2-Methyl-1-hydroxybutyl-ThPP; [Dihydrolipoyllysine-residue (2-methylpropanoyl)transferase] S-(2-methylbutanoyl)dihydrolipoyllysine; (S)-2-Methylbutanoyl-CoA; 3-Hydroxyisovalerate

This pathway is Valine, leucine and isoleucine degradation - Campylobacter bilis.
KEGG pathway cbii00280
Class: Metabolism > Amino acid metabolism

## Related pathways
* Citrate cycle (TCA cycle); Pyrimidine metabolism; Valine, leucine and isoleucine biosynthesis; Propanoate metabolism; Terpenoid backbone biosynthesis
